Organism: Demequina mangrovi. Proteins placed by automatic annotation (unreviewed entries).

Sub-pathway: D-alanine from L-alanine
Step 1 of 1: alanine racemase (EC 5.1.1.1). Genes: SAMN05421637_1023 (A0A1H6WIC1)
  L-alanine = D-alanine [RHEA:20249]

Pathway: D-alanine biosynthesis (amino-acid biosynthesis) in Demequina mangrovi.
